Heme O biosynthesis in Alicycliphilus denitrificans K601

Class: Porphyrin-containing compound metabolism. Proteins placed by automatic annotation (unreviewed entries).

Sub-pathway: heme O from protoheme
Step 1 of 1: heme o synthase (EC 2.5.1.141). Genes: ctaB (Alide2_3907, F4GFZ2), ctaB (Alide2_3963, F4GGQ8)
  heme b + (2E,6E)-farnesyl diphosphate + H2O = Fe(II)-heme o + diphosphate [RHEA:28070]
